Organism: Corynebacterium aquilae DSM 44791. Proteins placed by automatic annotation (unreviewed entries).

Member: trehalose-phosphatase (EC 3.1.3.12). Genes: CAQU_10865 (A0A1L7CI12)
  alpha,alpha-trehalose 6-phosphate + H2O = alpha,alpha-trehalose + phosphate [RHEA:23420]

Pathway: trehalose biosynthesis (glycan biosynthesis) in Corynebacterium aquilae DSM 44791.
